Organism: Cellulomonas denverensis. Proteins placed by automatic annotation (unreviewed entries).

Member: molybdopterin molybdotransferase (EC 2.10.1.1). Genes: HGA03_01370 (A0A7X6QXQ3), HGA03_03130 (A0A7X6QY15)
  adenylyl-molybdopterin + molybdate = Mo-molybdopterin + AMP + H(+) [RHEA:35047]
Member: GTP 3',8-cyclase (EC 4.1.99.22). Genes: moaA (HGA03_03135, A0A7X6QY12)
  GTP + AH2 + S-adenosyl-L-methionine = (8S)-3',8-cyclo-7,8-dihydroguanosine 5'-triphosphate + 5'-deoxyadenosine + L-methionine + A + H(+) [RHEA:49576]
Member: cyclic pyranopterin monophosphate synthase (EC 4.6.1.17). Genes: moaC (HGA03_03125, A0A7X6QXZ4)
  (8S)-3',8-cyclo-7,8-dihydroguanosine 5'-triphosphate = cyclic pyranopterin phosphate + diphosphate [RHEA:49580]
Other members. Genes: HGA03_03120 (A0A7X6KSU6)

Pathway: molybdopterin biosynthesis (cofactor biosynthesis) in Cellulomonas denverensis.
